A KEGG organism pathway
Organism: Aggregatibacter actinomycetemcomitans D11S-1 (Prokaryotes > Bacteria > other Gammaproteobacteria > Aggregatibacter)
Derived from the reference map by orthology, which does not show that the pathway is active here.

Reaction sequence 1 (genes listed for only part of it)
Step 1: D-Fructose 6-phosphate <=> D-Mannose 6-phosphate. D-Mannose 6-phosphate <=> D-Fructose 6-phosphate (R00772, EC 5.3.1.8). Catalysed by mannose-6-phosphate isomerase: D11S_1161.
Step 2: D-Mannose 6-phosphate <=> D-Mannose 1-phosphate (R01818, EC 5.4.2.8). Catalysed by phosphomannomutase: D11S_0141, D11S_0653.
Step 3: D-Mannose 1-phosphate => GDP-mannose. Reaction R00885. No gene is listed for this step.

Further reactions
D-Fructose 6-phosphate => D-Fructose 1,6-bisphosphate. ATP + D-Fructose 6-phosphate <=> ADP + D-Fructose 1,6-bisphosphate (R00756, EC 2.7.1.11). Catalysed by 6-phosphofructokinase 1: D11S_1956.
D-Fructose 1,6-bisphosphate => D-Fructose 6-phosphate. D-Fructose 1,6-bisphosphate + H2O <=> D-Fructose 6-phosphate + Orthophosphate (R00762, EC 3.1.3.11). Catalysed by fructose-1,6-bisphosphatase II: D11S_0310; fructose-1,6-bisphosphatase I: D11S_1911.
D-Fructose 1,6-bisphosphate <=> D-Glyceraldehyde 3-phosphate. D-Fructose 1,6-bisphosphate <=> Glycerone phosphate + D-Glyceraldehyde 3-phosphate (R01068, EC 4.1.2.13). Catalysed by fructose-bisphosphate aldolase, class II: D11S_0357.
D-Glyceraldehyde 3-phosphate <=> Glycerone phosphate (R01015, EC 5.3.1.1). Catalysed by triosephosphate isomerase (TIM): D11S_2097.
D-Fructose 1-phosphate <=> Glycerone phosphate + D-Glyceraldehyde (R02568, EC 4.1.2.13). Catalysed by fructose-bisphosphate aldolase, class II: D11S_0357.
D-Fructose 1-phosphate => D-Fructose 1,6-bisphosphate. ATP + D-Fructose 1-phosphate <=> ADP + D-Fructose 1,6-bisphosphate (R13203, EC 2.7.1.56). Catalysed by 1-phosphofructokinase: fruK (D11S_0047).
D-Fructose => D-Fructose 1-phosphate. Protein N(pi)-phospho-L-histidine + D-Fructose <=> Protein histidine + D-Fructose 1-phosphate (R03232, EC 2.7.1.202). Catalysed by fructose PTS system EIIBC or EIIC component: D11S_0048.
D-Mannose => D-Mannose 6-phosphate. Protein N(pi)-phospho-L-histidine + D-Mannose <=> Protein histidine + D-Mannose 6-phosphate (R02630, EC 2.7.1.191). Catalysed by mannose PTS system EIIAB component: D11S_0159, D11S_0336; mannose PTS system EIIC component: D11S_0160, D11S_0335; mannose PTS system EIID component: D11S_0161, D11S_0334.
alpha-D-Glucose <=> D-Fructose (R00878, EC 5.3.1.5). Catalysed by xylose isomerase: D11S_0346.
D-Mannitol 1-phosphate <=> D-Fructose 6-phosphate. D-Mannitol 1-phosphate + NAD+ <=> D-Fructose 6-phosphate + NADH + H+ (R00758, EC 1.1.1.17). Catalysed by mannitol-1-phosphate 5-dehydrogenase: D11S_1815.
Mannitol => D-Mannitol 1-phosphate. Protein N(pi)-phospho-L-histidine + Mannitol <=> Protein histidine + D-Mannitol 1-phosphate (R02704, EC 2.7.1.197). Catalysed by mannitol PTS system EIICBA or EIICB component: D11S_1816.

Name of this pathway: Fructose and mannose metabolism - Aggregatibacter actinomycetemcomitans D11S-1
KEGG pathway aat00051
Class: Metabolism > Carbohydrate metabolism
